EMBL GEMs Desulfobacter postgatei 2ac9: Valine, leucine and isoleucine degradation
Organism: Desulfobacter postgatei 2ac9
5 reactions and 3 genes.
The model file names no subsystems; reactions are grouped by the subsystem or pathway that their identifiers have in BiGG, VMH, KEGG or MetaCyc, so a group may be only a fragment of its pathway.

reaction | equation | compartment | EC | gene rule | PMID
ECOAH12: 3-hydroxyacyl-CoA dehydratase (3-hydroxyisobutyryl-CoA) (mitochondria) | H2O + 2-Methylprop-2-enoyl-CoA → (S)-3-Hydroxyisobutyryl-CoA | cytosol | 4.2.1.17 | - | -
ECOAH9ir: 2 Methylprop 2 enoyl CoA  2 Methylbut 2 enoyl CoA | H2O + Trans-2-Methylbut-2-enoyl-CoA ⇌ (S)-3-Hydroxy-2-methylbutyryl-CoA | cytosol | 4.2.1.17 | - | -
HACD9: 3 hydroxyacyl CoA dehydrogenase  2 Methylacetoacetyl CoA | Nicotinamide adenine dinucleotide + (S)-3-Hydroxy-2-methylbutyryl-CoA ⇌ H+ + Nicotinamide adenine dinucleotide - reduced + 2-Methyl-3-acetoacetyl-CoA | cytosol | 1.1.1.35 | WP_004071450.1 | -
MACCOAT: 2-Methylacetyl-CoA thiolase | Coenzyme A + 2-Methyl-3-acetoacetyl-CoA → Acetyl-CoA + Propanoyl-CoA | cytosol | 2.3.1.9 | WP_004071448.1 or WP_004075479.1 | -
OIVD3: 2-oxoisovalerate dehydrogenase (acylating; 3-methyl-2-oxopentanoate) | (S)-3-Methyl-2-oxopentanoate + Coenzyme A + Nicotinamide adenine dinucleotide → CO2 + Nicotinamide adenine dinucleotide - reduced + 2-Methylbutanoyl-CoA | cytosol | 1.2.1.25 | - | -